Lipid IV(A) biosynthesis in Pseudolabrys taiwanensis

Class: Glycolipid biosynthesis. Proteins placed by automatic annotation (unreviewed entries).

Sub-pathway: lipid IV(A) from (3R)-3-hydroxytetradecanoyl-[acyl-carrier-protein] and UDP-N-acetyl-alpha-D-glucosamine
Step 1 of 6: acyl-[acyl-carrier-protein]--UDP-N-acetylglucosamine O-acyltransferase (EC 2.3.1.129). Genes: lpxA (DW352_04510, A0A345ZSE6)
  a (3R)-hydroxyacyl-[ACP] + UDP-N-acetyl-alpha-D-glucosamine = a UDP-3-O-[(3R)-3-hydroxyacyl]-N-acetyl-alpha-D-glucosamine + holo-[ACP] [RHEA:67812]
Step 2 of 6: UDP-3-O-acyl-N-acetylglucosamine deacetylase (EC 3.5.1.108). Genes: lpxC (DW352_25375, A0A346A316)
  a UDP-3-O-[(3R)-3-hydroxyacyl]-N-acetyl-alpha-D-glucosamine + H2O = a UDP-3-O-[(3R)-3-hydroxyacyl]-alpha-D-glucosamine + acetate [RHEA:67816]
Step 6 of 6: tetraacyldisaccharide 4'-kinase (EC 2.7.1.130). Genes: lpxK (DW352_25035, A0A346A2V6)
  a lipid A disaccharide + ATP = a lipid IVA + ADP + H(+) [RHEA:67840]
